A KEGG organism pathway
Organism: Cytobacillus spongiae (Prokaryotes > Bacteria > Bacilli > Cytobacillus)
Projected from a reference pathway through KEGG orthologs, so not all of it need apply to this organism.

[Reaction sequence 1]
1) Tetrahydrofolate <=> 5,10-Methylenetetrahydrofolate. 5,10-Methylenetetrahydrofolate + Glycine + H2O <=> Tetrahydrofolate + L-Serine (R00945, EC 2.1.2.1). Catalysed by glycine hydroxymethyltransferase: LS684_19315.
2) 5,10-Methylenetetrahydrofolate <=> 5,10-Methenyltetrahydrofolate. 5,10-Methylenetetrahydrofolate + NADP+ <=> 5,10-Methenyltetrahydrofolate + NADPH (R01220, EC 1.5.1.5). Catalysed by methylenetetrahydrofolate dehydrogenase (NADP+) / methenyltetrahydrofolate cyclohydrolase: LS684_12040, folD (LS684_14165).
3) 5,10-Methenyltetrahydrofolate <=> 10-Formyltetrahydrofolate. 5,10-Methenyltetrahydrofolate + H2O <=> 10-Formyltetrahydrofolate + H+ (R01655, EC 3.5.4.9). Catalysed by methylenetetrahydrofolate dehydrogenase (NADP+) / methenyltetrahydrofolate cyclohydrolase: LS684_12040, folD.
4) 10-Formyltetrahydrofolate <=> Tetrahydrofolate. Tetrahydrofolate + Formate + ATP <=> ADP + Orthophosphate + 10-Formyltetrahydrofolate (R00943, EC 6.3.4.3). Catalysed by formate--tetrahydrofolate ligase: LS684_12775.

[Further reactions]
* L-Cystathionine => L-Cysteine. L-Cystathionine + H2O <=> L-Cysteine + Ammonia + 2-Oxobutanoate (R01001, EC 4.4.1.1). Catalysed by cystathionine gamma-lyase / homocysteine desulfhydrase: LS684_14025.
* L-Methionine => S-Adenosyl-L-methionine. Orthophosphate + Diphosphate + S-Adenosyl-L-methionine <=> ATP + L-Methionine + H2O (R00177, EC 2.5.1.6). Catalysed by S-adenosylmethionine synthetase: metK (LS684_16750).
* 5-Methyltetrahydrofolate <=> Tetrahydrofolate. 5-Methyltetrahydrofolate + L-Homocysteine <=> Tetrahydrofolate + L-Methionine (R00946, EC 2.1.1.13). Catalysed by 5-methyltetrahydrofolate--homocysteine methyltransferase: metH (LS684_21425); methionine synthase / methylenetetrahydrofolate reductase (NADH): LS684_21420.
* Tetrahydrofolate <=> 5,10-Methylenetetrahydrofolate. [Protein]-S8-aminomethyldihydrolipoyllysine + Tetrahydrofolate <=> Dihydrolipoylprotein + 5,10-Methylenetetrahydrofolate + Ammonia (R04125, EC 2.1.2.10). Catalysed by glycine cleavage system T protein (aminomethyltransferase): gcvT (LS684_14315).
* 5,10-Methylenetetrahydrofolate <=> Dihydrofolate. dUMP + 5,10-Methylenetetrahydrofolate <=> Dihydrofolate + dTMP (R02101, EC 2.1.1.45). Catalysed by thymidylate synthase: LS684_12675.
* Dihydrofolate <=> Tetrahydrofolate. Tetrahydrofolate + NAD+ <=> Dihydrofolate + NADH + H+ (R00936, EC 1.5.1.3). Catalysed by dihydrofolate reductase: LS684_12670.
* Dihydrofolate <=> Tetrahydrofolate. Tetrahydrofolate + NADP+ <=> Dihydrofolate + NADPH + H+ (R00939, EC 1.5.1.3). Catalysed by dihydrofolate reductase: LS684_12670.
* 5,10-Methylenetetrahydrofolate => 5-Methyltetrahydrofolate. 5-Methyltetrahydrofolate + NAD+ <=> 5,10-Methylenetetrahydrofolate + NADH + H+ (R07168, EC 1.5.1.54). Catalysed by methionine synthase / methylenetetrahydrofolate reductase (NADH): LS684_21420.
* 5,10-Methenyltetrahydrofolate => Folinic acid. Folinic acid <=> 5,10-Methenyltetrahydrofolate + H2O (R02300, EC 2.1.2.10). Catalysed by glycine cleavage system T protein (aminomethyltransferase): gcvT.
* Folinic acid => 5,10-Methenyltetrahydrofolate. ATP + Folinic acid + H+ <=> ADP + Orthophosphate + 5,10-Methenyltetrahydrofolate (R02301, EC 6.3.3.2). Catalysed by 5-formyltetrahydrofolate cyclo-ligase: LS684_03110, LS684_14520.
* 5,10-Methenyltetrahydrofolate => Tetrahydrofolate. 5'-Phosphoribosylglycinamide + 5,10-Methenyltetrahydrofolate + H2O <=> 5'-Phosphoribosyl-N-formylglycinamide + Tetrahydrofolate (R04326, EC 2.1.2.2). Catalysed by phosphoribosylglycinamide formyltransferase 1: purN (LS684_02310).
* 10-Formyltetrahydrofolate <=> Tetrahydrofolate. 10-Formyltetrahydrofolate + 5'-Phosphoribosylglycinamide <=> Tetrahydrofolate + 5'-Phosphoribosyl-N-formylglycinamide (R04325, EC 2.1.2.2). Catalysed by phosphoribosylglycinamide formyltransferase 1: purN.
* 10-Formyltetrahydrofolate <=> Tetrahydrofolate. 10-Formyltetrahydrofolate + 1-(5'-Phosphoribosyl)-5-amino-4-imidazolecarboxamide <=> Tetrahydrofolate + 1-(5'-Phosphoribosyl)-5-formamido-4-imidazolecarboxamide (R04560, EC 2.1.2.3). Catalysed by phosphoribosylaminoimidazolecarboxamide formyltransferase / IMP cyclohydrolase: purH (LS684_02315).
* Folate => Tetrahydrofolate. Tetrahydrofolate + 2 NAD+ <=> Folate + 2 NADH + 2 H+ (R00937, EC 1.5.1.3). Catalysed by dihydrofolate reductase: LS684_12670.
* Folate => Tetrahydrofolate. Tetrahydrofolate + 2 NADP+ <=> Folate + 2 NADPH + 2 H+ (R00940, EC 1.5.1.3). Catalysed by dihydrofolate reductase: LS684_12670.
* Folate <=> Dihydrofolate. Dihydrofolate + NAD+ <=> Folate + NADH + H+ (R02235, EC 1.5.1.3). Catalysed by dihydrofolate reductase: LS684_12670.
* Folate <=> Dihydrofolate. Dihydrofolate + NADP+ <=> Folate + NADPH + H+ (R02236, EC 1.5.1.3). Catalysed by dihydrofolate reductase: LS684_12670.

[Other genes on the map]
* gcvPA (LS684_14310): aminomethyl-transferring glycine dehydrogenase subunit GcvPA [K00282; EC 1.4.4.2]
* gcvPB (LS684_14305): aminomethyl-transferring glycine dehydrogenase subunit GcvPB [K00283; EC 1.4.4.2]
* lpdA (LS684_07345): dihydrolipoyl dehydrogenase [K00382; EC 1.8.1.4]
* lpdA (LS684_14060): dihydrolipoyl dehydrogenase [K00382; EC 1.8.1.4]
* gcvH (LS684_17750): glycine cleavage system protein GcvH [K02437]

[Compounds on the reference map, across all species]
Tetrahydrofolate; 5,10-Methylenetetrahydrofolate; 10-Formyltetrahydrofolate; Dihydrofolate; 5-Methyltetrahydrofolate; 5,10-Methenyltetrahydrofolate; Folate; 5-Formiminotetrahydrofolate; Folinic acid

The pathway described above: One carbon pool by folate - Cytobacillus spongiae
KEGG pathway cspg00670
Class: Metabolism > Metabolism of cofactors and vitamins

[Modules complete in this genome]
* C1-unit interconversion, prokaryotes (M00140)
* Glycine cleavage system (M00621)

[Related pathways]
* Folate biosynthesis
